AGORA2 Bifidobacterium choerinum DSM 20434: Fatty acid synthesis
Organism: Bifidobacterium choerinum DSM 20434
59 reactions and 5 genes.

reaction | equation | compartment | EC | gene rule | PMID
3OAS3M4: 3-methylbutanoyl-ACPmalonyl-[acyl-carrier-protein] C-acyltransferase (decarboxylating) | 3-methylbutanoyl-ACP,isovaleryl-ACP + H+ + Malonyl-[acyl-carrier protein] => 5-methyl-3-oxo-hexanoyl-ACP + acyl carrier protein + CO2 | cytosol | 2.3.1.41 | - | -
3OAR5M6: 5-methyl-3-oxo-hexanoyl-ACPNADP+ oxidoreductase | 5-methyl-3-oxo-hexanoyl-ACP + H+ + NADPH <=> 5-methyl-3-hydroxy-hexanoyl-ACP + NADP+ | cytosol | 1.1.1.100 | - | -
3HAD5M6: 5-methyl-3-hydroxy-hexanoyl-ACP hydro-lyase | 5-methyl-3-hydroxy-hexanoyl-ACP => 5-methyl-trans-hex-2-enoyl-ACP + H2O | cytosol | 4.2.1.59 | - | -
EAR5M6: 5mthex2eACP[c][e]:nad[c]P+ oxidoreductase (A-specific) | 5-methyl-trans-hex-2-enoyl-ACP + H+ + NADPH => 5-methyl-hexanoyl-ACP + NADP+ | cytosol | 1.3.1.10 | - | -
3OAS5M6: 5-methyl-hexanoyl-ACPmalonyl-[acyl-carrier-protein] C-acyltransferase (decarboxylating) | 5-methyl-hexanoyl-ACP + H+ + Malonyl-[acyl-carrier protein] => 7-methyl-3-oxo-octanoyl-ACP + acyl carrier protein + CO2 | cytosol | 2.3.1.41 | - | -
3OAR7M8: 7-methyl-3-oxo-octanoyl-ACPNADP+ oxidoreductase | 7-methyl-3-oxo-octanoyl-ACP + H+ + NADPH <=> 7-methyl-3-hydroxy-octanoyl-ACP + NADP+ | cytosol | 1.1.1.100 | - | -
3HAD7M8: 7-methyl-3-hydroxy-octanoyl-ACP hydro-lyase | 7-methyl-3-hydroxy-octanoyl-ACP => 7-methyl-trans-oct-2-enoyl-ACP + H2O | cytosol | 4.2.1.59 | - | -
EAR7M8: 7mtoct2eACP[c][e]:nad[c]P+ oxidoreductase (A-specific) | 7-methyl-trans-oct-2-enoyl-ACP + H+ + NADPH => 7-methyl-octanoyl-ACP + NADP+ | cytosol | 1.3.1.10 | - | -
3OAS7M8: 7-methyl-octanoyl-ACPmalonyl-[acyl-carrier-protein] C-acyltransferase (decarboxylating) | 7-methyl-octanoyl-ACP + H+ + Malonyl-[acyl-carrier protein] => 9-methyl-3-oxo-decanoyl-ACP + acyl carrier protein + CO2 | cytosol | 2.3.1.41 | - | -
3OAR9M10: 9-methyl-3-oxo-decanoyl-ACPNADP+ oxidoreductase | 9-methyl-3-oxo-decanoyl-ACP + H+ + NADPH <=> 9-methyl-3-hydroxy-decanoyl-ACP + NADP+ | cytosol | 1.1.1.100 | - | -
3HAD9M10: 9-methyl-3-hydroxy-decanoyl-ACP hydro-lyase | 9-methyl-3-hydroxy-decanoyl-ACP => 9-methyl-trans-dec-2-enoyl-ACP + H2O | cytosol | 4.2.1.59 | - | -
EAR9M10x: 9-methyl-trans-dec-2-enoyl-ACPNAD+ oxidoreductase (A-specific) | 9-methyl-trans-dec-2-enoyl-ACP + H+ + NADH => 9-methyl-decanoyl-ACP + NAD+ | cytosol | 1.3.1.9 | - | -
3OAS9M10: 9-methyl-decanoyl-ACPmalonyl-[acyl-carrier-protein] C-acyltransferase (decarboxylating) | 9-methyl-decanoyl-ACP + H+ + Malonyl-[acyl-carrier protein] => 11-methyl-3-oxo-dodecanoyl-ACP + acyl carrier protein + CO2 | cytosol | 2.3.1.41 | - | -
3OAR11M12: 11-methyl-3-oxo-dodecanoyl-ACPNADP+ oxidoreductase | 11-methyl-3-oxo-dodecanoyl-ACP + H+ + NADPH <=> 11-methyl-3-hydroxy-dodecanoyl-ACP + NADP+ | cytosol | 1.1.1.100 | - | -
3HAD11M12: 11-methyl-3-hydroxy-dodecanoyl-ACP hydro-lyase | 11-methyl-3-hydroxy-dodecanoyl-ACP => 11-methyl-trans-dodec-2-enoyl-ACP + H2O | cytosol | 4.2.1.59 | - | -
EAR11M12x: 11-methyl-trans-dodec-2-enoyl-ACPNAD+ oxidoreductase (A-specific) | 11-methyl-trans-dodec-2-enoyl-ACP + H+ + NADH => 11-methyl-dodecanoyl-ACP + NAD+ | cytosol | 1.3.1.9 | - | -
3OAS11M12: 11-methyl-dodecanoyl-ACPmalonyl-[acyl-carrier-protein] C-acyltransferase (decarboxylating) | 11-methyl-dodecanoyl-ACP + H+ + Malonyl-[acyl-carrier protein] => 13-methyl-3-oxo-tetra-decanoyl-ACP + acyl carrier protein + CO2 | cytosol | 2.3.1.41 | - | -
3OAR13M14: 13-methyl-3-oxo-tetra-decanoyl-ACPNADP+ oxidoreductase | 13-methyl-3-oxo-tetra-decanoyl-ACP + H+ + NADPH <=> 13-methyl-3-hydroxy-tetra-decanoyl-ACP + NADP+ | cytosol | 1.1.1.100 | - | -
3HAD13M14: 13-methyl-3-hydroxy-tetra-decanoyl-ACP hydro-lyase | 13-methyl-3-hydroxy-tetra-decanoyl-ACP => 13-methyl-trans-tetra-dec-2-enoyl-ACP + H2O | cytosol | 4.2.1.59 | - | -
EAR13M14x: 13-methyl-trans-tetra-dec-2-enoyl-ACPNAD+ oxidoreductase (A-specific) | 13-methyl-trans-tetra-dec-2-enoyl-ACP + H+ + NADH => 13-methyl-tetra-decanoyl-ACP + NAD+ | cytosol | 1.3.1.9 | - | -
3OAS13M14: 13-methyl-tetra-decanoyl-ACPmalonyl-[acyl-carrier-protein] C-acyltransferase (decarboxylating) | 13-methyl-tetra-decanoyl-ACP + H+ + Malonyl-[acyl-carrier protein] => 15-methyl-3-oxo-hexa-decanoyl-ACP + acyl carrier protein + CO2 | cytosol | 2.3.1.41 | - | -
3OAR15M16: 15-methyl-3-oxo-hexa-decanoyl-ACPNADP+ oxidoreductase | 15-methyl-3-oxo-hexa-decanoyl-ACP + H+ + NADPH <=> 15-methyl-3-hydroxy-hexa-decanoyl-ACP + NADP+ | cytosol | 1.1.1.100 | - | -
3HAD15M16: 15-methyl-3-hydroxy-hexa-decanoyl-ACP hydro-lyase | 15-methyl-3-hydroxy-hexa-decanoyl-ACP => 15-methyl-trans-hexa-dec-2-enoyl-ACP + H2O | cytosol | 4.2.1.59 | - | -
EAR15M16: 15mtpalm2eACP[c][e]:nad[c]P+ oxidoreductase (A-specific) | 15-methyl-trans-hexa-dec-2-enoyl-ACP + H+ + NADPH => 15-methyl-hexa-decanoyl-ACP + NADP+ | cytosol | 1.3.1.10 | - | -
3OAS4M3O6: 4-methyl-3-oxo-hexanoyl-ACPmalonyl-[acyl-carrier-protein] C-acyltransferase (decarboxylating) | 2-methylbutanoyl-ACP,2-methylbutyryl-ACP + H+ + Malonyl-[acyl-carrier protein] => 4-methyl-3-oxo-hexanoyl-ACP + acyl carrier protein + CO2 | cytosol | 2.3.1.41 | - | -
3OAR4M6: 4-methyl-3-oxo-hexanoyl-ACPNADP+ oxidoreductase | 4-methyl-3-oxo-hexanoyl-ACP + H+ + NADPH <=> 4-methyl-3-hydroxy-hexanoyl-ACP + NADP+ | cytosol | 1.1.1.100 | - | -
3HAD4M6: 4-methyl-3-hydroxy-hexanoyl-ACP hydro-lyase | 4-methyl-3-hydroxy-hexanoyl-ACP => 4-methyl-trans-hex-2-enoyl-ACP + H2O | cytosol | 4.2.1.59 | - | -
EAR4M6: 4mthex2eACP[c][e]:nad[c]P+ oxidoreductase (A-specific) | 4-methyl-trans-hex-2-enoyl-ACP + H+ + NADPH => 4-methyl-hexanoyl-ACP + NADP+ | cytosol | 1.3.1.10 | - | -
3OAS4M6: 4-methyl-hexanoyl-ACPmalonyl-[acyl-carrier-protein] C-acyltransferase (decarboxylating) | 4-methyl-hexanoyl-ACP + H+ + Malonyl-[acyl-carrier protein] => 6-methyl-3-oxo-octanoyl-ACP + acyl carrier protein + CO2 | cytosol | 2.3.1.41 | - | -
3OAR6M8: 6-methyl-3-oxo-octanoyl-ACPNADP+ oxidoreductase | 6-methyl-3-oxo-octanoyl-ACP + H+ + NADPH <=> 6-methyl-3-hydroxy-octanoyl-ACP + NADP+ | cytosol | 1.1.1.100 | - | -
3HAD6M8: 6-methyl-3-hydroxy-octanoyl-ACP hydro-lyase | 6-methyl-3-hydroxy-octanoyl-ACP => 6-methyl-trans-oct-2-enoyl-ACP + H2O | cytosol | 4.2.1.59 | - | -
EAR6M8x: 6-methyl-trans-oct-2-enoyl-ACPNAD+ oxidoreductase (A-specific) | 6-methyl-trans-oct-2-enoyl-ACP + H+ + NADH => 6-methyl-octanoyl-ACP + NAD+ | cytosol | 1.3.1.9 | - | -
3OAS6M8: 6-methyl-octanoyl-ACPmalonyl-[acyl-carrier-protein] C-acyltransferase (decarboxylating) | 6-methyl-octanoyl-ACP + H+ + Malonyl-[acyl-carrier protein] => 8-methyl-3-oxo-decanoyl-ACP + acyl carrier protein + CO2 | cytosol | 2.3.1.41 | - | -
3OAR8M10: 8-methyl-3-oxo-decanoyl-ACPNADP+ oxidoreductase | 8-methyl-3-oxo-decanoyl-ACP + H+ + NADPH <=> 8-methyl-3-hydroxy-decanoyl-ACP + NADP+ | cytosol | 1.1.1.100 | - | -
3HAD8M10: 8-methyl-3-hydroxy-decanoyl-ACP hydro-lyase | 8-methyl-3-hydroxy-decanoyl-ACP => 8-methyl-trans-dec-2-enoyl-ACP + H2O | cytosol | 4.2.1.59 | - | -
EAR8M10x: 8-methyl-trans-dec-2-enoyl-ACPNAD+ oxidoreductase (A-specific) | 8-methyl-trans-dec-2-enoyl-ACP + H+ + NADH => 8-methyl-decanoyl-ACP + NAD+ | cytosol | 1.3.1.9 | - | -
3OAS8M10: 8-methyl-decanoyl-ACPmalonyl-[acyl-carrier-protein] C-acyltransferase (decarboxylating) | 8-methyl-decanoyl-ACP + H+ + Malonyl-[acyl-carrier protein] => 10-methyl-3-oxo-dodecanoyl-ACP + acyl carrier protein + CO2 | cytosol | 2.3.1.41 | - | -
3OAR10M12: 10-methyl-3-oxo-dodecanoyl-ACPNADP+ oxidoreductase | 10-methyl-3-oxo-dodecanoyl-ACP + H+ + NADPH <=> 10-methyl-3-hydroxy-dodecanoyl-ACP + NADP+ | cytosol | 1.1.1.100 | - | -
3HAD10M12: 10-methyl-3-hydroxy-dodecanoyl-ACP hydro-lyase | 10-methyl-3-hydroxy-dodecanoyl-ACP => 10-methyl-trans-dodec-2-enoyl-ACP + H2O | cytosol | 4.2.1.59 | - | -
EAR10M12: 10mtddec2eACP[c][e]:nad[c]P+ oxidoreductase (A-specific) | 10-methyl-trans-dodec-2-enoyl-ACP + H+ + NADPH => 10-methyl-dodecanoyl-ACP + NADP+ | cytosol | 1.3.1.10 | - | -
3OAS10M12: 10-methyl-dodecanoyl-ACPmalonyl-[acyl-carrier-protein] C-acyltransferase (decarboxylating) | 10-methyl-dodecanoyl-ACP + H+ + Malonyl-[acyl-carrier protein] => 12-methyl-3-oxo-tetra-decanoyl-ACP + acyl carrier protein + CO2 | cytosol | 2.3.1.41 | - | -
3OAR12M14: 12-methyl-3-oxo-tetra-decanoyl-ACPNADP+ oxidoreductase | 12-methyl-3-oxo-tetra-decanoyl-ACP + H+ + NADPH <=> 12-methyl-3-hydroxy-tetra-decanoyl-ACP + NADP+ | cytosol | 1.1.1.100 | - | -
3HAD12M14: 12-methyl-3-hydroxy-tetra-decanoyl-ACP hydro-lyase | 12-methyl-3-hydroxy-tetra-decanoyl-ACP => 12-methyl-trans-tetra-dec-2-enoyl-ACP + H2O | cytosol | 4.2.1.59 | - | -
EAR12M14x: 12-methyl-trans-tetra-dec-2-enoyl-ACPNAD+ oxidoreductase (A-specific) | 12-methyl-trans-tetra-dec-2-enoyl-ACP + H+ + NADH => 12-methyl-tetra-decanoyl-ACP + NAD+ | cytosol | 1.3.1.9 | - | -
3OAS12M14: 12-methyl-tetra-decanoyl-ACPmalonyl-[acyl-carrier-protein] C-acyltransferase (decarboxylating) | 12-methyl-tetra-decanoyl-ACP + H+ + Malonyl-[acyl-carrier protein] => 14-methyl-3-oxo-hexa-decanoyl-ACP + acyl carrier protein + CO2 | cytosol | 2.3.1.41 | - | -
3OAR14M16: 14-methyl-3-oxo-hexa-decanoyl-ACPNADP+ oxidoreductase | 14-methyl-3-oxo-hexa-decanoyl-ACP + H+ + NADPH <=> 14-methyl-3-hydroxy-hexa-decanoyl-ACP + NADP+ | cytosol | 1.1.1.100 | - | -
3HAD14M16: 14-methyl-3-hydroxy-hexa-decanoyl-ACP hydro-lyase | 14-methyl-3-hydroxy-hexa-decanoyl-ACP => 14-methyl-trans-hexa-dec-2-enoyl-ACP + H2O | cytosol | 4.2.1.59 | - | -
EAR14M16: 14mtpalm2eACP[c][e]:nad[c]P+ oxidoreductase (A-specific) | 14-methyl-trans-hexa-dec-2-enoyl-ACP + H+ + NADPH => 14-methyl-hexa-decanoyl-ACP + NADP+ | cytosol | 1.3.1.10 | - | -
FACOAL140i: Fatty-Acid- Coenzyme A Ligase (Tetradecanoate) | ATP + CoA + tetradecanoate (n-C14:0) => AMP + Diphosphate + Tetradecanoyl-CoA (n-C14:0CoA) | cytosol | 6.2.1.3 | K312_RS0106425 or K312_RS0101800 or K312_RS0103825 or K312_RS0105770 or K312_RS0106905 | -
FACOAL160i: C160 Fatty Acid Activation | ATP + CoA + Hexadecanoate (n-C16:0) => AMP + Palmitoyl-CoA (n-C16:0CoA) + Diphosphate | cytosol | 6.2.1.3 | K312_RS0106905 or K312_RS0105770 or K312_RS0101800 or K312_RS0103825 or K312_RS0106425 | -
FACOAL161: Fatty-Acid- Coenzyme A Ligase (Hexadecenoate) | ATP + CoA + Hexadecenoate (n-C16:1) <=> AMP + Hexadecenoyl-CoA (n-C16:1CoA) + Diphosphate | cytosol | - | K312_RS0106425 or K312_RS0101800 or K312_RS0103825 or K312_RS0105770 or K312_RS0106905 | -
FACOAL180i: C180 Fatty Acid Activation | ATP + CoA + octadecanoate (n-C18:0) => AMP + Diphosphate + Stearoyl-CoA (n-C18:0CoA) | cytosol | 6.2.1.3 | K312_RS0101800 or K312_RS0103825 or K312_RS0106425 or K312_RS0106905 or K312_RS0105770 | -
FACOAL181i: C181 Fatty Acid Activation | ATP + CoA + octadecenoate (n-C18:1) => AMP + Octadecenoyl-CoA (n-C18:1CoA) + Diphosphate | cytosol | 6.2.1.3 | K312_RS0105770 or K312_RS0106905 or K312_RS0106425 or K312_RS0103825 or K312_RS0101800 | -
FACOALAI15: fatty-acid--CoA ligase (ANTEISO15) | ATP + CoA + Fatty acid (Anteiso-C15:0) <=> fa4coa,Anteiso-C15:0 CoA Anteisopentadecanoyl-CoA + AMP + Diphosphate | cytosol | 6.2.1.3 | K312_RS0105770 or K312_RS0106905 or K312_RS0106425 or K312_RS0101800 or K312_RS0103825 | -
FACOALAI17: fatty-acid--CoA ligase (ANTEISO17) | ATP + CoA + Fatty acid (Anteiso-C17:0) <=> fa12coa,Anteiso-C17:0 CoA Anteisoheptadecanoyl-CoA + AMP + Diphosphate | cytosol | 6.2.1.3 | K312_RS0106425 or K312_RS0103825 or K312_RS0101800 or K312_RS0105770 or K312_RS0106905 | -
FACOALI14: fatty-acid--CoA ligase (ISO14) | ATP + CoA + Fatty acid (Iso-C14:0) <=> AMP + fa1coa,Iso-C14:0 CoA Isotetradecanoyl-CoA + Diphosphate | cytosol | 6.2.1.3 | K312_RS0105770 or K312_RS0106905 or K312_RS0106425 or K312_RS0103825 or K312_RS0101800 | -
FACOALI15: fatty-acid--CoA ligase (ISO15) | ATP + CoA + Fatty acid (Iso-C15:0) <=> AMP + fa3coa,Iso-C15:0 CoA Isopentadecanoyl-CoA + Diphosphate | cytosol | 6.2.1.3 | K312_RS0106905 or K312_RS0105770 or K312_RS0101800 or K312_RS0103825 or K312_RS0106425 | -
FACOALI16: fatty-acid--CoA ligase (ISO16) | ATP + CoA + Fatty acid (iso-C16:0) <=> AMP + fa6coa,Iso-C16:0 CoA Isohexadecanoyl-CoA + Diphosphate | cytosol | 6.2.1.3 | K312_RS0106425 or K312_RS0101800 or K312_RS0103825 or K312_RS0105770 or K312_RS0106905 | -
FACOALI17: fatty-acid--CoA ligase (ISO17) | ATP + CoA + Fatty acid (Iso-C17:0) <=> AMP + fa11coa, Iso-C17:0 CoA Isoheptadecanoyl-CoA + Diphosphate | cytosol | 6.2.1.3 | K312_RS0106905 or K312_RS0105770 or K312_RS0103825 or K312_RS0101800 or K312_RS0106425 | -